L-methionine biosynthesis via salvage pathway in Streptomyces chromofuscus

Class: Amino-acid biosynthesis. Proteins placed by automatic annotation (unreviewed entries).

Sub-pathway: L-methionine from S-methyl-5-thio-alpha-D-ribose 1-phosphate
Step 1 of 6: S-methyl-5-thioribose-1-phosphate isomerase (EC 5.3.1.23). Genes: mtnA (IPT68_14555, A0A7M2TE20)
  5-(methylsulfanyl)-alpha-D-ribose 1-phosphate = 5-(methylsulfanyl)-D-ribulose 1-phosphate [RHEA:19989]
